Gut microbiome atlas model msp_0342: Metabolism of xenobiotics by cytochrome P450
Organism: Flavonifractor sp. 2789STDY5834931 / Clostridiales bacterium CCNA10 (metagenomic species pangenome msp_0342)
19 reactions.
The model file names no subsystems; reactions are grouped by the subsystem or pathway that their identifiers have in BiGG, VMH, KEGG or MetaCyc, so a group may be only a fragment of its pathway.

reaction | equation | compartment | EC | gene rule | PMID
rxn04822: 1,2-Dihydronaphthalene-1,2-diol dehydrogenase | NADP + 1,2-Dihydronaphthalene-1,2-diol => NADPH + H+ + 1,2-Naphthalenediol | cytosol | 1.3.1.20 | - | -
rxn04894: 2,2-Dichloroacetaldehyde:glutathione R-transferase | S-(2,2-Dichloro-1-hydroxy)ethyl glutathione => GSH + 2,2-Dichloroacetaldehyde | cytosol | 2.5.1.18 | - | -
rxn04809: RX:glutathione R-transferase | GSH + (1R,2S)-Naphthalene epoxide => (1R)-Hydroxy-(2R)-glutathionyl-1,2-dihydronaphthalene | cytosol | 2.5.1.18 | - | -
rxn04810: RX:glutathione R-transferase | GSH + (1S,2R)-Naphthalene epoxide => (1R)-Glutathionyl-(2R)-hydroxy-1,2-dihydronaphthalene | cytosol | 2.5.1.18 | - | -
rxn04811: RX:glutathione R-transferase | GSH + (1S,2R)-Naphthalene epoxide => (1S)-Hydroxy-(2S)-glutathionyl-1,2-dihydronaphthalene | cytosol | 2.5.1.18 | - | -
rxn04830: 1-Nitronaphthalene-7,8-oxide:glutathione R-transferase | GSH + 1-Nitronaphthalene-7,8-oxide => 1-Nitro-7-hydroxy-8-glutathionyl-7,8-dihydronaphthalene | cytosol | 2.5.1.18 | - | -
rxn04831: 1-Nitronaphthalene-7,8-oxide:glutathione R-transferase | GSH + 1-Nitronaphthalene-7,8-oxide => 1-Nitro-7-glutathionyl-8-hydroxy-7,8-dihydronaphthalene | cytosol | 2.5.1.18 | - | -
rxn04832: 1-Nitronaphthalene-5,6-oxide:glutathione R-transferase | GSH + 1-Nitronaphthalene-5,6-oxide => 1-Nitro-5-hydroxy-6-glutathionyl-5,6-dihydronaphthalene | cytosol | 2.5.1.18 | - | -
rxn04833: 1-Nitronaphthalene-5,6-oxide:glutathione R-transferase | GSH + 1-Nitronaphthalene-5,6-oxide => 1-Nitro-5-glutathionyl-6-hydroxy-5,6-dihydronaphthalene | cytosol | 2.5.1.18 | - | -
rxn04872: Bromobenzene-3,4-oxide:glutathione R-transferase | GSH + Bromobenzene-3,4-oxide <=> 3,4-Dihydro-3-hydroxy-4-S-glutathionyl bromobenzene | cytosol | 2.5.1.18 | - | -
rxn04873: Bromobenzene-2,3-oxide:glutathione R-transferase | GSH + Bromobenzene-2,3-oxide <=> 2,3-Dihydro-2-S-glutathionyl-3-hydroxy bromobenzene | cytosol | 2.5.1.18 | - | -
rxn04886: Benzo[a]pyrene-4,5-oxide:glutathione R-transferase | GSH + Benzo[a]pyrene-4,5-oxide => 4,5-Dihydro-4-hydroxy-5-S-glutathionyl-benzo[a]pyrene | cytosol | 2.5.1.18 | - | -
rxn04887: Benzo[a]pyrene-7,8-diol:glutathione R-transferase | GSH + Benzo[a]pyrene-7,8-diol <=> H2O + 7,8-Dihydro-7-hydroxy-8-S-glutathionyl-benzo[a]pyrene | cytosol | 2.5.1.18 | - | -
rxn04895: 1,1-Dichloroethylene epoxide:glutathione R-transferase | GSH + 2,2-Dichlorooxirane <=> H+ + Cl- + 2-(S-Glutathionyl)acetyl chloride | cytosol | 2.5.1.18 | - | -
rxn04896: Chloroacetyl chloride:glutathione R-transferase | GSH + Chloroacetyl chloride <=> H+ + Cl- + S-(2-Chloroacetyl)glutathione | cytosol | 2.5.1.18 | - | -
rxn04903: Trichloroethene:glutathione R-transferase | GSH + TCE <=> H+ + Cl- + DCVG | cytosol | 2.5.1.18 | - | -
rxn07181: 2-(S-Glutathionyl)acetyl chloride:glutathione R-transferase | GSH + 2-(S-Glutathionyl)acetyl chloride <=> H+ + Cl- + 2-(S-Glutathionyl)acetyl glutathione | cytosol | 2.5.1.18 | - | -
rxn04916: 1,2-Dibromoethane:glutathione R-transferase | GSH + 1,2-Dibromoethane <=> H+ + 2 HBr + Glutathione episulfonium ion | cytosol | 2.5.1.18 | - | -
rxn04919: 2-Bromoacetaldehyde:glutathione R-transferase | GSH + 2-Bromoacetaldehyde <=> H+ + HBr + S-(Formylmethyl)glutathione | cytosol | 2.5.1.18 | - | -